A KEGG organism pathway
Organism: Burkholderia savannae (Prokaryotes > Bacteria > Betaproteobacteria > Burkholderia)
Genes are placed on KEGG's reference pathway by orthology. The organism may not use every step.

[Reactions]
  5-Methylphenazine-1-carboxylate => Pyocyanine. 5-Methylphenazine-1-carboxylate + NADH + Oxygen <=> Pyocyanine + NAD+ + CO2 + H2O (R11346, EC 1.14.13.218). Catalysed by 5-methylphenazine-1-carboxylate 1-monooxygenase: WS86_29635.
  (2-Aminobenzoyl)acetyl-CoA => (2-Aminobenzoyl)acetate. (2-Aminobenzoyl)acetyl-CoA + H2O <=> (2-Aminobenzoyl)acetate + CoA (R11542, EC 3.1.2.32). Catalysed by 2-aminobenzoylacetyl-CoA thioesterase: WS86_21100.
  Chorismate => Anthranilate. Chorismate + L-Glutamine <=> Anthranilate + Pyruvate + L-Glutamate (R00986, EC 4.1.3.27). Catalysed by anthranilate synthase component I: WS86_02950; anthranilate synthase component II: WS86_02945.
  Phenazine-1-carboxylate => 1-Hydroxyphenazine. Phenazine-1-carboxylate + NADH + Oxygen + H+ <=> 1-Hydroxyphenazine + NAD+ + CO2 + H2O (R11578, EC 1.14.13.218). Catalysed by 5-methylphenazine-1-carboxylate 1-monooxygenase: WS86_29635.

The pathway described above: Phenazine biosynthesis - Burkholderia savannae
KEGG pathway bsav00405
Class: Metabolism > Biosynthesis of other secondary metabolites
